One subsystem of YL32 (AGStecher/OMM12-Resource), a genome-scale metabolic model of Enterocloster clostridioformis: 3 reactions and 2 genes.

- L-Glutamine + D-fructose-6-phosphate ⇌ L-Glutamate + D-Glucosamine phosphate in the cytosol. L-glutamine:D-fructose-6-phosphate isomerase (deaminating) (EC 2.6.1.16, 5.3.1.19), encoded by QQR00698_1.
- L-Glutamine + 6-O-phosphonato-beta-D-fructofuranose ⇌ L-Glutamate + D-Glucosamine phosphate in the cytosol. L-glutamine:D-fructose-6-phosphate isomerase (deaminating) (EC 2.6.1.16, 5.3.1.19), encoded by QQR00698_1.
- D-Glucosamine1-phosphate ⇌ D-Glucosamine phosphate in the cytosol. D-Glucosamine 1-phosphate 1,6-phosphomutase (EC 5.4.2.10), encoded by QQQ98675_1.

Subsystem: CMP-legionaminate biosynthesis I